A KEGG organism pathway
Organism: Chitinibacter mangrovi (Prokaryotes > Bacteria > Betaproteobacteria > Chitinibacter)
Genes are placed on KEGG's reference pathway by orthology. The organism may not use every step.
Only part of this genome's gene assignments is listed here.

## Reactions
- GTP => 2,5-Diamino-6-(5-phospho-D-ribosylamino)pyrimidin-4(3H)-one. GTP + 4 H2O <=> Formate + 2,5-Diamino-6-(5-phospho-D-ribosylamino)pyrimidin-4(3H)-one + 2 Orthophosphate (R00425, EC 3.5.4.25). Catalysed by GTP cyclohydrolase II: ribA (ABHF33_11540); 3,4-dihydroxy 2-butanone 4-phosphate synthase / GTP cyclohydrolase II: ribBA (ABHF33_16530).
- 2,5-Diamino-6-(5-phospho-D-ribosylamino)pyrimidin-4(3H)-one => 5-Amino-6-(5'-phosphoribosylamino)uracil. 2,5-Diamino-6-(5-phospho-D-ribosylamino)pyrimidin-4(3H)-one + H2O <=> 5-Amino-6-(5'-phosphoribosylamino)uracil + Ammonia (R03459, EC 3.5.4.26). Catalysed by diaminohydroxyphosphoribosylaminopyrimidine deaminase / 5-amino-6-(5-phosphoribosylamino)uracil reductase: ribD (ABHF33_16515).
- 5-Amino-6-(5'-phosphoribosylamino)uracil => 5-Amino-6-(5'-phospho-D-ribitylamino)uracil. 5-Amino-6-(5'-phospho-D-ribitylamino)uracil + NADP+ <=> 5-Amino-6-(5'-phosphoribosylamino)uracil + NADPH + H+ (R03458, EC 1.1.1.193). Catalysed by diaminohydroxyphosphoribosylaminopyrimidine deaminase / 5-amino-6-(5-phosphoribosylamino)uracil reductase: ribD.
- D-Ribulose 5-phosphate => L-3,4-Dihydroxybutan-2-one 4-phosphate. D-Ribulose 5-phosphate <=> L-3,4-Dihydroxybutan-2-one 4-phosphate + Formate (R07281, EC 4.1.99.12). Catalysed by 3,4-dihydroxy 2-butanone 4-phosphate synthase: ribB (ABHF33_12595); 3,4-dihydroxy 2-butanone 4-phosphate synthase / GTP cyclohydrolase II: ribBA.
- 5-Amino-6-(1-D-ribitylamino)uracil + L-3,4-Dihydroxybutan-2-one 4-phosphate => 6,7-Dimethyl-8-(D-ribityl)lumazine. 5-Amino-6-(1-D-ribitylamino)uracil + L-3,4-Dihydroxybutan-2-one 4-phosphate <=> 6,7-Dimethyl-8-(D-ribityl)lumazine + 2 H2O + Orthophosphate (R04457, EC 2.5.1.78). Catalysed by 6,7-dimethyl-8-ribityllumazine synthase: ribH (ABHF33_16535).
- Prenol => Dimethylallyl phosphate. Prenol + ATP <=> Dimethylallyl phosphate + ADP (R12897, EC 2.7.1.-). Catalysed by hydroxyethylthiazole kinase: thiM (ABHF33_14325).

The pathway described above: Riboflavin metabolism - Chitinibacter mangrovi
KEGG pathway cmav00740
Class: Metabolism > Metabolism of cofactors and vitamins
